Phosphatidylglycerol biosynthesis in Fistulifera solaris

Class: Phospholipid metabolism. Proteins placed by automatic annotation (unreviewed entries).

Sub-pathway: phosphatidylglycerol from CDP-diacylglycerol
Step 1 of 2: CDP-diacylglycerol--glycerol-3-phosphate 1-phosphatidyltransferase (EC 2.7.8.5). Genes: FisN_36Hu039 (A0A1Z5KTR7)
  a CDP-1,2-diacyl-sn-glycerol + sn-glycerol 3-phosphate = a 1,2-diacyl-sn-glycero-3-phospho-(1'-sn-glycero-3'-phosphate) + CMP + H(+) [RHEA:12593]
